L-lysine biosynthesis via DAP pathway in Phyllobacterium sophorae

Class: Amino-acid biosynthesis. Proteins placed by automatic annotation (unreviewed entries).

Sub-pathway: (S)-tetrahydrodipicolinate from L-aspartate
Step 1 of 4: aspartate kinase (EC 2.7.2.4). Genes: CU103_25775 (A0A2P7AXY1)
  L-aspartate + ATP = 4-phospho-L-aspartate + ADP [RHEA:23776]
Step 2 of 4: aspartate-semialdehyde dehydrogenase (EC 1.2.1.11). Genes: asd (CU103_01575, A0A2P7BKV2)
  L-aspartate 4-semialdehyde + phosphate + NADP(+) = 4-phospho-L-aspartate + NADPH + H(+) [RHEA:24284]
Step 3 of 4: 4-hydroxy-tetrahydrodipicolinate synthase (EC 4.3.3.7). Genes: dapA (CU103_14425, A0A2P7BAH1)
  L-aspartate 4-semialdehyde + pyruvate = (2S,4S)-4-hydroxy-2,3,4,5-tetrahydrodipicolinate + H2O + H(+) [RHEA:34171]
Step 4 of 4: 4-hydroxy-tetrahydrodipicolinate reductase (EC 1.17.1.8). Genes: dapB (CU103_02190, A0A2P7BL43)
  (S)-2,3,4,5-tetrahydrodipicolinate + NAD(+) + H2O = (2S,4S)-4-hydroxy-2,3,4,5-tetrahydrodipicolinate + NADH + H(+) [RHEA:35323]
  (S)-2,3,4,5-tetrahydrodipicolinate + NADP(+) + H2O = (2S,4S)-4-hydroxy-2,3,4,5-tetrahydrodipicolinate + NADPH + H(+) [RHEA:35331]

Sub-pathway: LL-2,6-diaminopimelate from (S)-tetrahydrodipicolinate (succinylase route)
Step 1 of 3: 2,3,4,5-tetrahydropyridine-2,6-dicarboxylate N-succinyltransferase (EC 2.3.1.117). Genes: dapD (CU103_28780, A0A2P7AT45)
  (S)-2,3,4,5-tetrahydrodipicolinate + succinyl-CoA + H2O = (S)-2-succinylamino-6-oxoheptanedioate + CoA [RHEA:17325]
Step 3 of 3: succinyl-diaminopimelate desuccinylase (EC 3.5.1.18). Genes: CU103_30620 (A0A2P7AMY0), dapE (CU103_28790, A0A2P7AT80)
  N-succinyl-(2S,6S)-2,6-diaminopimelate + H2O = (2S,6S)-2,6-diaminopimelate + succinate [RHEA:22608]

Sub-pathway: DL-2,6-diaminopimelate from LL-2,6-diaminopimelate
Step 1 of 1: diaminopimelate epimerase (EC 5.1.1.7). Genes: dapF (CU103_01410, A0A2P7BM46)
  (2S,6S)-2,6-diaminopimelate = meso-2,6-diaminopimelate [RHEA:15393]

Sub-pathway: L-lysine from DL-2,6-diaminopimelate
Step 1 of 1: diaminopimelate decarboxylase (EC 4.1.1.20). Genes: lysA (CU103_25970, A0A2P7AY20)
  meso-2,6-diaminopimelate + H(+) = L-lysine + CO2 [RHEA:15101]
